Pathway: Glycerophospholipid metabolism - Mycoplasma miroungirhinis
KEGG pathway mmio00564
Organism: Mycoplasma miroungirhinis (Prokaryotes > Bacteria > Mycoplasmatota > Mycoplasma)
Derived from the reference map by orthology, which does not show that the pathway is active here.
Only part of this genome's gene assignments is listed here.
Class: Metabolism > Lipid metabolism

Reactions
- sn-Glycerol 3-phosphate => 1-Acyl-sn-glycerol 3-phosphate. Acyl phosphate + sn-Glycerol 3-phosphate <=> 1-Acyl-sn-glycerol 3-phosphate + Orthophosphate (R12241, EC 2.3.1.275). Catalysed by acyl phosphate:glycerol-3-phosphate acyltransferase: plsY (HLA92_03065).
- CDP-diacylglycerol => Phosphatidylglycerophosphate. CDP-diacylglycerol + sn-Glycerol 3-phosphate <=> CMP + Phosphatidylglycerophosphate (R01801, EC 2.7.8.5). Catalysed by CDP-diacylglycerol---glycerol-3-phosphate 3-phosphatidyltransferase: pgsA (HLA92_01400).
- Phosphatidylglycerol => Cardiolipin. 2 Phosphatidylglycerol <=> Cardiolipin + Glycerol (R07390, EC 2.7.8.-). Catalysed by cardiolipin synthase A/B: cls (HLA92_00025).
